Organism: Glycine max
Source: MapMan bin assignment (PLAZA 5.0)

Genes assigned to this bin (2):
- LOC100306659 (transcription elongation factor SPT4-like protein)
- LOC100812057 (transcription elongation factor SPT4 homolog 1)

MapMan bin: RNA biosynthesis > RNA polymerase II-dependent transcription > transcription elongation > SPT4-SPT5 transcription elongation complex > component SPT4
Identifier: 15.3.5.3.1
Parent bin: RNA biosynthesis > RNA polymerase II-dependent transcription > transcription elongation > SPT4-SPT5 transcription elongation complex
